Organism: Eucalyptus grandis
Source: PlantRegMap
Method: promoter scan with the factor's binding motif, no further support

Genes with the motif in their promoter (864):
Eucgr.A00079 Eucgr.A00129 Eucgr.A00373 Eucgr.A00395 Eucgr.A00430 Eucgr.A00576 Eucgr.A00584 Eucgr.A00628 Eucgr.A00686 Eucgr.A00740 Eucgr.A00774 Eucgr.A00778 Eucgr.A00905 Eucgr.A01002 Eucgr.A01019 Eucgr.A01065 Eucgr.A01067 Eucgr.A01103 Eucgr.A01144 Eucgr.A01153 Eucgr.A01168 Eucgr.A01195 Eucgr.A01244 Eucgr.A01289 Eucgr.A01370
Eucgr.A01398 Eucgr.A01406 Eucgr.A01462 Eucgr.A01465 Eucgr.A01514 Eucgr.A01596 Eucgr.A01720 Eucgr.A01722 Eucgr.A01778 Eucgr.A01806 Eucgr.A01824 Eucgr.A01842 Eucgr.A01930 Eucgr.A01947 Eucgr.A01969 Eucgr.A01970 Eucgr.A02045 Eucgr.A02069 Eucgr.A02102 Eucgr.A02113 Eucgr.A02135 Eucgr.A02205 Eucgr.A02286 Eucgr.A02376 Eucgr.A02551
Eucgr.A02567 Eucgr.A02706 Eucgr.A02711 Eucgr.A02718 Eucgr.A02761 Eucgr.A02843 Eucgr.A02858 Eucgr.A02891 Eucgr.A02900 Eucgr.B00018 Eucgr.B00097 Eucgr.B00148 Eucgr.B00158 Eucgr.B00167 Eucgr.B00171 Eucgr.B00174 Eucgr.B00204 Eucgr.B00339 Eucgr.B00358 Eucgr.B00420 Eucgr.B00447 Eucgr.B00462 Eucgr.B00825 Eucgr.B00830 Eucgr.B00859
Eucgr.B00865 Eucgr.B01031 Eucgr.B01082 Eucgr.B01096 Eucgr.B01121 Eucgr.B01304 Eucgr.B01307 Eucgr.B01318 Eucgr.B01387 Eucgr.B01441 Eucgr.B01479 Eucgr.B01486 Eucgr.B01503 Eucgr.B01595 Eucgr.B01667 Eucgr.B01710 Eucgr.B01717 Eucgr.B01736 Eucgr.B01757 Eucgr.B01959 Eucgr.B02029 Eucgr.B02091 Eucgr.B02098 Eucgr.B02117 Eucgr.B02155
Eucgr.B02259 Eucgr.B02280 Eucgr.B02383 Eucgr.B02514 Eucgr.B02534 Eucgr.B02568 Eucgr.B02569 Eucgr.B02694 Eucgr.B02726 Eucgr.B02733 Eucgr.B02760 Eucgr.B02851 Eucgr.B02854 Eucgr.B02861 Eucgr.B02940 Eucgr.B03018 Eucgr.B03053 Eucgr.B03128 Eucgr.B03199 Eucgr.B03209 Eucgr.B03318 Eucgr.B03468 Eucgr.B03486 Eucgr.B03498 Eucgr.B03534
Eucgr.B03590 Eucgr.B03591 Eucgr.B03722 Eucgr.B03782 Eucgr.B03815 Eucgr.B03894 Eucgr.B03908 Eucgr.B03921 Eucgr.B03922 Eucgr.B03930 Eucgr.C00207 Eucgr.C00348 Eucgr.C00352 Eucgr.C00353 Eucgr.C00357 Eucgr.C00655 Eucgr.C00676 Eucgr.C00742 Eucgr.C00770 Eucgr.C00801 Eucgr.C00807 Eucgr.C00844 Eucgr.C01043 Eucgr.C01078 Eucgr.C01126
Eucgr.C01133 Eucgr.C01134 Eucgr.C01191 Eucgr.C01271 Eucgr.C01313 Eucgr.C01380 Eucgr.C01420 Eucgr.C01472 Eucgr.C01596 Eucgr.C01695 Eucgr.C01716 Eucgr.C01828 Eucgr.C01876 Eucgr.C01968 Eucgr.C02073 Eucgr.C02212 Eucgr.C02219 Eucgr.C02234 Eucgr.C02235 Eucgr.C02389 Eucgr.C02574 Eucgr.C02666 Eucgr.C02668 Eucgr.C02738 Eucgr.C02804
Eucgr.C03004 Eucgr.C03009 Eucgr.C03045 Eucgr.C03075 Eucgr.C03298 Eucgr.C03418 Eucgr.C03460 Eucgr.C03470 Eucgr.C03554 Eucgr.C03652 Eucgr.C03729 Eucgr.C03812 Eucgr.C03943 Eucgr.C04033 Eucgr.C04062 Eucgr.C04265 Eucgr.C04372 Eucgr.D00017 Eucgr.D00040 Eucgr.D00042 Eucgr.D00136 Eucgr.D00253 Eucgr.D00281 Eucgr.D00314 Eucgr.D00323
Eucgr.D00455 Eucgr.D00457 Eucgr.D00459 Eucgr.D00460 Eucgr.D00638 Eucgr.D00665 Eucgr.D00695 Eucgr.D00696 Eucgr.D00705 Eucgr.D00706 Eucgr.D00853 Eucgr.D00865 Eucgr.D00871 Eucgr.D00934 Eucgr.D00935 Eucgr.D01040 Eucgr.D01054 Eucgr.D01093 Eucgr.D01095 Eucgr.D01126 Eucgr.D01155 Eucgr.D01169 Eucgr.D01171 Eucgr.D01195 Eucgr.D01199
Eucgr.D01229 Eucgr.D01291 Eucgr.D01327 Eucgr.D01349 Eucgr.D01354 Eucgr.D01355 Eucgr.D01381 Eucgr.D01394 Eucgr.D01524 Eucgr.D01556 Eucgr.D01649 Eucgr.D01704 Eucgr.D01709 Eucgr.D01776 Eucgr.D01840 Eucgr.D01848 Eucgr.D01947 Eucgr.D01983 Eucgr.D02064 Eucgr.D02141 Eucgr.D02214 Eucgr.D02250 Eucgr.D02261 Eucgr.D02287 Eucgr.D02331
Eucgr.D02334 Eucgr.D02374 Eucgr.D02378 Eucgr.D02384 Eucgr.D02430 Eucgr.D02502 Eucgr.D02589 Eucgr.D02651 Eucgr.E00065 Eucgr.E00135 Eucgr.E00368 Eucgr.E00456 Eucgr.E00481 Eucgr.E00482 Eucgr.E00495 Eucgr.E00548 Eucgr.E00555 Eucgr.E00577 Eucgr.E00716 Eucgr.E00779 Eucgr.E00833 Eucgr.E00909 Eucgr.E00918 Eucgr.E00965 Eucgr.E01016
Eucgr.E01139 Eucgr.E01141 Eucgr.E01207 Eucgr.E01310 Eucgr.E01579 Eucgr.E01595 Eucgr.E01623 Eucgr.E01677 Eucgr.E01705 Eucgr.E02293 Eucgr.E02403 Eucgr.E02420 Eucgr.E02480 Eucgr.E02759 Eucgr.E02787 Eucgr.E02861 Eucgr.E02869 Eucgr.E03257 Eucgr.E03271 Eucgr.E03315 Eucgr.E03384 Eucgr.E03646 Eucgr.E03677 Eucgr.E03901 Eucgr.E04012
Eucgr.E04053 Eucgr.E04076 Eucgr.E04160 Eucgr.E04305 Eucgr.E04346 Eucgr.F00009 Eucgr.F00010 Eucgr.F00087 Eucgr.F00107 Eucgr.F00140 Eucgr.F00153 Eucgr.F00187 Eucgr.F00193 Eucgr.F00205 Eucgr.F00228 Eucgr.F00241 Eucgr.F00252 Eucgr.F00328 Eucgr.F00330 Eucgr.F00331 Eucgr.F00407 Eucgr.F00461 Eucgr.F00575 Eucgr.F00579 Eucgr.F00629
Eucgr.F00630 Eucgr.F00650 Eucgr.F00679 Eucgr.F00759 Eucgr.F00808 Eucgr.F00951 Eucgr.F00971 Eucgr.F01052 Eucgr.F01161 Eucgr.F01165 Eucgr.F01288 Eucgr.F01368 Eucgr.F01611 Eucgr.F01612 Eucgr.F01640 Eucgr.F01666 Eucgr.F01754 Eucgr.F01791 Eucgr.F01857 Eucgr.F01950 Eucgr.F01963 Eucgr.F01977 Eucgr.F02124 Eucgr.F02134 Eucgr.F02149
Eucgr.F02193 Eucgr.F02244 Eucgr.F02303 Eucgr.F02310 Eucgr.F02334 Eucgr.F02388 Eucgr.F02424 Eucgr.F02430 Eucgr.F02475 Eucgr.F02587 Eucgr.F02659 Eucgr.F02674 Eucgr.F02699 Eucgr.F02839 Eucgr.F02840 Eucgr.F02889 Eucgr.F02906 Eucgr.F02918 Eucgr.F02968 Eucgr.F02986 Eucgr.F03015 Eucgr.F03092 Eucgr.F03125 Eucgr.F03155 Eucgr.F03176
Eucgr.F03211 Eucgr.F03244 Eucgr.F03266 Eucgr.F03320 Eucgr.F03440 Eucgr.F03579 Eucgr.F03658 Eucgr.F03703 Eucgr.F03758 Eucgr.F03784 Eucgr.F03815 Eucgr.F03823 Eucgr.F03866 Eucgr.F03880 Eucgr.F03917 Eucgr.F03953 Eucgr.F03984 Eucgr.F03986 Eucgr.F04031 Eucgr.F04034 Eucgr.F04163 Eucgr.F04229 Eucgr.F04279 Eucgr.F04286 Eucgr.F04292
Eucgr.F04309 Eucgr.F04341 Eucgr.F04380 Eucgr.F04381 Eucgr.F04385 Eucgr.F04397 Eucgr.F04401 Eucgr.F04481 Eucgr.G00028 Eucgr.G00080 Eucgr.G00214 Eucgr.G00246 Eucgr.G00324 Eucgr.G00474 Eucgr.G00513 Eucgr.G00514 Eucgr.G00619 Eucgr.G00627 Eucgr.G01039 Eucgr.G01114 Eucgr.G01116 Eucgr.G01119 Eucgr.G01121 Eucgr.G01186 Eucgr.G01238
Eucgr.G01249 Eucgr.G01324 Eucgr.G01363 Eucgr.G01451 Eucgr.G01452 Eucgr.G01461 Eucgr.G01462 Eucgr.G01464 Eucgr.G01536 Eucgr.G01582 Eucgr.G01689 Eucgr.G01735 Eucgr.G01737 Eucgr.G01782 Eucgr.G01802 Eucgr.G01803 Eucgr.G01806 Eucgr.G01952 Eucgr.G02080 Eucgr.G02155 Eucgr.G02264 Eucgr.G02307 Eucgr.G02313 Eucgr.G02318 Eucgr.G02319
Eucgr.G02322 Eucgr.G02413 Eucgr.G02425 Eucgr.G02488 Eucgr.G02490 Eucgr.G02502 Eucgr.G02532 Eucgr.G02560 Eucgr.G02575 Eucgr.G02583 Eucgr.G02738 Eucgr.G02774 Eucgr.G02825 Eucgr.G02874 Eucgr.G02885 Eucgr.G02934 Eucgr.G02959 Eucgr.G02970 Eucgr.G03002 Eucgr.G03016 Eucgr.G03056 Eucgr.G03113 Eucgr.G03153 Eucgr.G03171 Eucgr.G03222
Eucgr.G03246 Eucgr.G03284 Eucgr.G03320 Eucgr.G03331 Eucgr.G03332 Eucgr.G03388 Eucgr.G03392 Eucgr.H00087 Eucgr.H00133 Eucgr.H00138 Eucgr.H00225 Eucgr.H00229 Eucgr.H00286 Eucgr.H00297 Eucgr.H00368 Eucgr.H00460 Eucgr.H00497 Eucgr.H00498 Eucgr.H00506 Eucgr.H00507 Eucgr.H00609 Eucgr.H00644 Eucgr.H00684 Eucgr.H00754 Eucgr.H00791
Eucgr.H00809 Eucgr.H00812 Eucgr.H00927 Eucgr.H00959 Eucgr.H00979 Eucgr.H00985 Eucgr.H00986 Eucgr.H00990 Eucgr.H01015 Eucgr.H01077 Eucgr.H01204 Eucgr.H01273 Eucgr.H01368 Eucgr.H01610 Eucgr.H01611 Eucgr.H01628 Eucgr.H01659 Eucgr.H01753 Eucgr.H01768 Eucgr.H01798 Eucgr.H01863 Eucgr.H01915 Eucgr.H01972 Eucgr.H01986 Eucgr.H02008
Eucgr.H02079 Eucgr.H02098 Eucgr.H02107 Eucgr.H02157 Eucgr.H02170 Eucgr.H02297 Eucgr.H02417 Eucgr.H02420 Eucgr.H02449 Eucgr.H02501 Eucgr.H02570 Eucgr.H02635 Eucgr.H02765 Eucgr.H02898 Eucgr.H02917 Eucgr.H02963 Eucgr.H03005 Eucgr.H03032 Eucgr.H03074 Eucgr.H03075 Eucgr.H03082 Eucgr.H03112 Eucgr.H03115 Eucgr.H03126 Eucgr.H03136
Eucgr.H03173 Eucgr.H03182 Eucgr.H03357 Eucgr.H03362 Eucgr.H03371 Eucgr.H03380 Eucgr.H03475 Eucgr.H03478 Eucgr.H03479 Eucgr.H03485 Eucgr.H03536 Eucgr.H03632 Eucgr.H03650 Eucgr.H03690 Eucgr.H03694 Eucgr.H03746 Eucgr.H03914 Eucgr.H03970 Eucgr.H04001 Eucgr.H04056 Eucgr.H04097 Eucgr.H04242 Eucgr.H04285 Eucgr.H04320 Eucgr.H04372
Eucgr.H04399 Eucgr.H04433 Eucgr.H04479 Eucgr.H04480 Eucgr.H04545 Eucgr.H04554 Eucgr.H04559 Eucgr.H04561 Eucgr.H04620 Eucgr.H04660 Eucgr.H04664 Eucgr.H04720 Eucgr.H04786 Eucgr.H04933 Eucgr.H04958 Eucgr.H05063 Eucgr.H05115 Eucgr.I00088 Eucgr.I00260 Eucgr.I00286 Eucgr.I00298 Eucgr.I00360 Eucgr.I00379 Eucgr.I00423 Eucgr.I00454
Eucgr.I00474 Eucgr.I00481 Eucgr.I00540 Eucgr.I00549 Eucgr.I00580 Eucgr.I00584 Eucgr.I00707 Eucgr.I00726 Eucgr.I00731 Eucgr.I00740 Eucgr.I00789 Eucgr.I00842 Eucgr.I00924 Eucgr.I01007 Eucgr.I01046 Eucgr.I01054 Eucgr.I01067 Eucgr.I01090 Eucgr.I01113 Eucgr.I01122 Eucgr.I01134 Eucgr.I01146 Eucgr.I01153 Eucgr.I01154 Eucgr.I01243
Eucgr.I01251 Eucgr.I01264 Eucgr.I01333 Eucgr.I01356 Eucgr.I01385 Eucgr.I01431 Eucgr.I01464 Eucgr.I01480 Eucgr.I01488 Eucgr.I01508 Eucgr.I01537 Eucgr.I01551 Eucgr.I01557 Eucgr.I01604 Eucgr.I01605 Eucgr.I01609 Eucgr.I01611 Eucgr.I01628 Eucgr.I01634 Eucgr.I01635 Eucgr.I01669 Eucgr.I01707 Eucgr.I01762 Eucgr.I01906 Eucgr.I01907
Eucgr.I02009 Eucgr.I02016 Eucgr.I02054 Eucgr.I02094 Eucgr.I02118 Eucgr.I02310 Eucgr.I02325 Eucgr.I02359 Eucgr.I02389 Eucgr.I02398 Eucgr.I02399 Eucgr.I02436 Eucgr.I02608 Eucgr.I02610 Eucgr.I02661 Eucgr.I02678 Eucgr.I02740 Eucgr.I02748 Eucgr.J00012 Eucgr.J00043 Eucgr.J00051 Eucgr.J00056 Eucgr.J00068 Eucgr.J00083 Eucgr.J00200
Eucgr.J00202 Eucgr.J00203 Eucgr.J00271 Eucgr.J00343 Eucgr.J00445 Eucgr.J00446 Eucgr.J00460 Eucgr.J00467 Eucgr.J00498 Eucgr.J00535 Eucgr.J00575 Eucgr.J00631 Eucgr.J00706 Eucgr.J00717 Eucgr.J00755 Eucgr.J00890 Eucgr.J00903 Eucgr.J00928 Eucgr.J00943 Eucgr.J00957 Eucgr.J00966 Eucgr.J00991 Eucgr.J01001 Eucgr.J01049 Eucgr.J01057
Eucgr.J01122 Eucgr.J01123 Eucgr.J01124 Eucgr.J01168 Eucgr.J01179 Eucgr.J01181 Eucgr.J01191 Eucgr.J01225 Eucgr.J01230 Eucgr.J01288 Eucgr.J01364 Eucgr.J01457 Eucgr.J01484 Eucgr.J01506 Eucgr.J01534 Eucgr.J01604 Eucgr.J01625 Eucgr.J01676 Eucgr.J01689 Eucgr.J01703 Eucgr.J01752 Eucgr.J01880 Eucgr.J01938 Eucgr.J01950 Eucgr.J01955
Eucgr.J01959 Eucgr.J02003 Eucgr.J02016 Eucgr.J02074 Eucgr.J02214 Eucgr.J02225 Eucgr.J02295 Eucgr.J02305 Eucgr.J02316 Eucgr.J02337 Eucgr.J02403 Eucgr.J02439 Eucgr.J02474 Eucgr.J02821 Eucgr.J02978 Eucgr.J03025 Eucgr.J03035 Eucgr.J03045 Eucgr.J03160 Eucgr.J03196 Eucgr.K00103 Eucgr.K00106 Eucgr.K00129 Eucgr.K00238 Eucgr.K00274
Eucgr.K00400 Eucgr.K00475 Eucgr.K00562 Eucgr.K00574 Eucgr.K00675 Eucgr.K00698 Eucgr.K00713 Eucgr.K00799 Eucgr.K00883 Eucgr.K00906 Eucgr.K00943 Eucgr.K00979 Eucgr.K01014 Eucgr.K01035 Eucgr.K01048 Eucgr.K01127 Eucgr.K01164 Eucgr.K01252 Eucgr.K01276 Eucgr.K01308 Eucgr.K01372 Eucgr.K01494 Eucgr.K01666 Eucgr.K01700 Eucgr.K01777
Eucgr.K01821 Eucgr.K01834 Eucgr.K01882 Eucgr.K01953 Eucgr.K01969 Eucgr.K02028 Eucgr.K02061 Eucgr.K02103 Eucgr.K02126 Eucgr.K02208 Eucgr.K02255 Eucgr.K02287 Eucgr.K02314 Eucgr.K02710 Eucgr.K02714 Eucgr.K02728 Eucgr.K02800 Eucgr.K02802 Eucgr.K02881 Eucgr.K02887 Eucgr.K02917 Eucgr.K02941 Eucgr.K02983 Eucgr.K02985 Eucgr.K02986
Eucgr.K03002 Eucgr.K03003 Eucgr.K03077 Eucgr.K03130 Eucgr.K03169 Eucgr.K03195 Eucgr.K03197 Eucgr.K03198 Eucgr.K03209 Eucgr.K03249 Eucgr.K03314 Eucgr.K03389 Eucgr.K03396 Eucgr.K03454 Eucgr.K03455 Eucgr.K03480 Eucgr.K03487 Eucgr.K03496 Eucgr.K03519 Eucgr.K03570 Eucgr.K03600 Eucgr.L00008 Eucgr.L00123 Eucgr.L00133 Eucgr.L00134
Eucgr.L00139 Eucgr.L00264 Eucgr.L00345 Eucgr.L00421 Eucgr.L00776 Eucgr.L00782 Eucgr.L00810 Eucgr.L01012 Eucgr.L01107 Eucgr.L01304 Eucgr.L01331 Eucgr.L01337 Eucgr.L01344 Eucgr.L01406 Eucgr.L01525 Eucgr.L01646 Eucgr.L01655 Eucgr.L01678 Eucgr.L01774 Eucgr.L01805 Eucgr.L01813 Eucgr.L01816 Eucgr.L01867 Eucgr.L01890 Eucgr.L01951
Eucgr.L02187 Eucgr.L02203 Eucgr.L02491 Eucgr.L02525 Eucgr.L02639 Eucgr.L02760 Eucgr.L02768 Eucgr.L02883 Eucgr.L02922 Eucgr.L02948 Eucgr.L03259 Eucgr.L03542 Eucgr.L03551 Eucgr.L03582

Regulon: Eucgr.I02038 targets
